Organism: Danio rerio

Receptors in cell-cell communication lists:
- cd36: listed by ConnectomeDB2025; inferred from the human pair; PMID 36178190

Ligand: nrn1a